EMBL GEMs uncultured Termite group 1 bacterium phylotype Rs D17: Murein Biosynthesis
Organism: uncultured Termite group 1 bacterium phylotype Rs D17
5 reactions and 3 genes.
The model file names no subsystems; reactions are grouped by the subsystem or pathway that their identifiers have in BiGG, VMH, KEGG or MetaCyc, so a group may be only a fragment of its pathway.

- 2 Undecaprenyl-diphospho-N-acetylmuramoyl-(N-acetylglucosamine)-L-ala-D-glu-meso-2,6-diaminopimeloyl-D-ala-D-ala [cytosol] => 2 H+ [cytosol] + 2 Undecaprenyl diphosphate [cytosol] + Two linked disacharide pentapeptide murein units (uncrosslinked, middle of chain) [periplasm]. Murein polymerizing transglycosylase, encoded by WP_015423189.1 or WP_015423547.1.
- Two linked disacharide pentapeptide murein units (uncrosslinked, middle of chain) => D-Alanine + Two disacharide linked murein units, pentapeptide crosslinked tetrapeptide (A2pm->D-ala) (middle of chain) in the periplasm. Murein crosslinking transpeptidase 1A:(A2pm->D-ala) (periplasm), encoded by WP_015423126.1.
- H2O + Two disacharide linked murein units, pentapeptide crosslinked tetrapeptide (A2pm->D-ala) (middle of chain) => D-Alanine + Two disacharide linked murein units, tetrapeptide corsslinked tetrapeptide (A2pm->D-ala) (middle of chain) in the periplasm. Murein D,D-carboxypeptidase (murein5px4p) (periplasm) (EC 3.4.16.4), no gene assigned.
- Two linked disacharide pentapeptide murein units (uncrosslinked, middle of chain) => D-Alanyl-D-alanine + Two disacharide linked murein units, pentapeptide corsslinked tripeptide (A2pm->A2pm) (middle of chain) in the periplasm. Murein crosslinking transpeptidase 1B:(A2pm->A2pm) (periplasm), encoded by WP_015423126.1.
- H2O + Two disacharide linked murein units, pentapeptide corsslinked tripeptide (A2pm->A2pm) (middle of chain) => D-Alanyl-D-alanine + Two disacharide linked murein units, tripeptide crosslinked tripeptide (A2pm->A2pm) (middle of chain) in the periplasm. Murein L,D-carboxypeptidase (murein5px3p) (periplasm) (EC 3.4.17.13), no gene assigned.

Genes: WP_015423126.1, WP_015423189.1, WP_015423547.1